Galactose metabolism in Magnetospirillum molischianum DSM 120

Class: Carbohydrate metabolism. Proteins placed by automatic annotation (unreviewed entries).

Member: UDP-glucose 4-epimerase (EC 5.1.3.2). Genes: galE (PHAMO_210081, H8FQD2), exoB (PHAMO_570056, H8FXH3)
  UDP-alpha-D-glucose = UDP-alpha-D-galactose [RHEA:22168]
